One subsystem of EMBL GEMs Dictyoglomus turgidum DSM 6724, a genome-scale metabolic model of Dictyoglomus turgidum DSM 6724: 3 reactions and 3 genes.
The model file names no subsystems; reactions are grouped by the subsystem or pathway that their identifiers have in BiGG, VMH, KEGG or MetaCyc, so a group may be only a fragment of its pathway.

1. Beta-glucosidase, EC 3.2.1.74
   H2O + Cellobiose -> 2 D-Glucose  (cytosol)
   Genes: YP_002352226.1 or YP_002352747.1

2. Alpha glucosidase, EC 3.2.1.20
   H2O + Maltose -> 2 D-Glucose  (cytosol)
   Genes: YP_002352102.1

3. Maltose phosphorylase, EC 2.4.1.8
   Maltose + Phosphate -> D-Glucose + Beta D Glucose 1 phosphate  (cytosol)

Genes: YP_002352226.1, YP_002352747.1, YP_002352102.1

Subsystem: Starch and sucrose metabolism